Organism: Devosia ginsengisoli. Proteins placed by automatic annotation (unreviewed entries).

Sub-pathway: D-ribose 5-phosphate from beta-D-ribopyranose
Step 2 of 2: ribokinase (EC 2.7.1.15). Genes: rbsK (FPZ08_17230, A0A5B8LVE9)
  D-ribose + ATP = D-ribose 5-phosphate + ADP + H(+) [RHEA:13697]

Pathway: D-ribose degradation (carbohydrate metabolism) in Devosia ginsengisoli.
